10089 (GEMsforTrophicLevels): Peptide metabolism
Organism: Mus caroli
242 reactions.

1. Metabolism (Formation/Degradation) of AlaArgCys (ALAARGCYSr)
   2 H2O + Alanyl-Arginyl-Cysteine <=> alanine + arginine + cysteine  (cytosol)

2. Metabolism (Formation/Degradation) of AlaArgGly (ALAARGGLYr)
   2 H2O + Alanyl-Arginyl-Glycine <=> alanine + arginine + glycine  (cytosol)

3. Metabolism (Formation/Degradation) of AlaAsnLeu (ALAASNLEUr)
   2 H2O + Alanyl-Asparaginyl-Leucine <=> alanine + asparagine + leucine  (cytosol)

4. Metabolism (Formation/Degradation) of AlaGlyLys (ALAGLYLYSr)
   2 H2O + Alanyl-Glycyl-Lysine <=> alanine + glycine + lysine  (cytosol)

5. Metabolism (Formation/Degradation) of AlaHisAla (ALAHISALAr)
   2 H2O + Alanyl-Histidyl-Alanine <=> 2 alanine + histidine  (cytosol)

6. Metabolism (Formation/Degradation) of AlaLysThr (ALALYSTHRr)
   2 H2O + Alanyl-Lysine-Threonine <=> alanine + lysine + threonine  (cytosol)

7. Metabolism (Formation/Degradation) of ArgAlaPhe (ARGALAPHEr)
   2 H2O + Arginyl-Alanine-Phenylalanine <=> alanine + arginine + phenylalanine  (cytosol)

8. Metabolism (Formation/Degradation) of ArgAlaThr (ARGALATHRr)
   2 H2O + Arginyl-Alanyl-Threonine <=> alanine + arginine + threonine  (cytosol)

9. Metabolism (Formation/Degradation) of AspAlaArg (ASPALAARGr)
   2 H2O + Asparaginyl-Alanyl-Arginine <=> alanine + arginine + aspartate  (cytosol)

10. Metabolism (Formation/Degradation) of GluTrpAla (GLUTRPALAr)
   2 H2O + Glutamyl-Tryptophanyl-Alanine <=> alanine + glutamate + tryptophan  (cytosol)

11. Metabolism (Formation/Degradation) of HisGlnAla (HISGLNALAr)
   2 H2O + Histidyl-Glutaminyl-Alanine <=> alanine + glutamine + histidine  (cytosol)

12. Metabolism (Formation/Degradation) of HisLysAla (HISLYSALAr)
   2 H2O + Histidyl-Lysyl-Alanine <=> alanine + histidine + lysine  (cytosol)

13. Metabolism (Formation/Degradation) of LeuAlaArg (LEUALAARGr)
   2 H2O + Leucyl-Alanyl-Arginine <=> alanine + arginine + leucine  (cytosol)

14. Metabolism (Formation/Degradation) of PheLysAla (PHELYSALAr)
   2 H2O + Phenylalanyl-Lysyl-Alanine <=> alanine + lysine + phenylalanine  (cytosol)

15. Metabolism (Formation/Degradation) of SerArgAla (SERARGALAr)
   2 H2O + Seryl-Arginyl-Alanine <=> alanine + arginine + serine  (cytosol)

16. Metabolism (Formation/Degradation) of TrpAlaPro (TRPALAPROr)
   2 H2O + Tryptophanyl-Alanyl-Proline <=> alanine + proline + tryptophan  (cytosol)

17. Metabolism (Formation/Degradation) of TrpArgAla (TRPARGALAr)
   2 H2O + Tryptophanyl-Arginyl-Alanine <=> alanine + arginine + tryptophan  (cytosol)

18. Metabolism (Formation/Degradation) of TyrAla (TYRALAr)
   H2O + Tyrosyl-Alanine <=> alanine + tyrosine  (cytosol)

19. Metabolism (Formation/Degradation) of TyrAlaPhe (TYRALAPHEr)
   2 H2O + Tyrosyl-Alaninyl-Phenylalanine <=> alanine + phenylalanine + tyrosine  (cytosol)

20. Metabolism (Formation/Degradation) of ArgLeuPhe (ARGLEUPHEr)
   2 H2O + Arginyl-Leucyl-Phenylalanine <=> arginine + leucine + phenylalanine  (cytosol)

21. Metabolism (Formation/Degradation) of ArgAlaAla (ARGALAALAr)
   arginine + D-alanyl-D-alanine <=> H2O + Arginyl-Alanyl-Alanine  (cytosol)

22. Metabolism (Formation/Degradation) of ArgArg (ARGARGr)
   H2O + Arginyl-Arginine <=> 2 arginine  (cytosol)

23. Metabolism (Formation/Degradation) of ArgArgLys (ARGARGLYSr)
   2 H2O + Arginyl-Arginyl-Lysine <=> 2 arginine + lysine  (cytosol)

24. Metabolism (Formation/Degradation) of ArgArgMet (ARGARGMETr)
   2 H2O + Arginyl-Arginyl-Metheonine <=> 2 arginine + methionine  (cytosol)

25. Metabolism (Formation/Degradation) of ArgCysGly (ARGCYSGLYr)
   2 H2O + Arginyl-Cystinyl-Glycine <=> arginine + cysteine + glycine  (cytosol)

26. Metabolism (Formation/Degradation) of ArgCysSer (ARGCYSSERr)
   2 H2O + Arginyl-Cystinyl-Serine <=> arginine + cysteine + serine  (cytosol)

27. Metabolism (Formation/Degradation) of ArgGluGlu (ARGGLUGLUr)
   2 H2O + Arginyl-Glutamyl-Glutamate <=> arginine + 2 glutamate  (cytosol)

28. Metabolism (Formation/Degradation) of ArgGluPro (ARGGLUPROr)
   2 H2O + Arginyl-Glutamyl-Proline <=> arginine + glutamate + proline  (cytosol)

29. Metabolism (Formation/Degradation) of ArgGlyGly (ARGGLYGLYr)
   arginine + Glycyl-Glycine <=> H2O + Arginyl-Glycyl-Glycine  (cytosol)

30. Metabolism (Formation/Degradation) of ArgHisThr (ARGHISTHRr)
   2 H2O + Arginyl-Histidyl-Threonine <=> arginine + histidine + threonine  (cytosol)

31. Metabolism (Formation/Degradation) of ArgLysAsp (ARGLYSASPr)
   2 H2O + Arginyl-Lysyl-Aspartate <=> arginine + aspartate + lysine  (cytosol)

32. Metabolism (Formation/Degradation) of ArgPheArg (ARGPHEARGr)
   2 H2O + Arginyl-Phenylalanine-Arginine <=> 2 arginine + phenylalanine  (cytosol)

33. Metabolism (Formation/Degradation) of ArgProMet (ARGPROMETr)
   2 H2O + Arginyl-Prolyl-Methionine <=> arginine + methionine + proline  (cytosol)

34. Metabolism (Formation/Degradation) of ArgProThr (ARGPROTHRr)
   2 H2O + Arginyl-Prolyl-Threonine <=> arginine + proline + threonine  (cytosol)

35. Metabolism (Formation/Degradation) of ArgSerSer (ARGSERSERr)
   2 H2O + Arginyl-Seryl-Serine <=> arginine + 2 serine  (cytosol)

36. Metabolism (Formation/Degradation) of ArgtyrVal (ARGTYRVALr)
   2 H2O + Argtyrval <=> arginine + tyrosine + valine  (cytosol)

37. Metabolism (Formation/Degradation) of ArgValCys (ARGVALCYSr)
   2 H2O + Arginyl-Valyl-Cysteine <=> arginine + cysteine + valine  (cytosol)

38. Metabolism (Formation/Degradation) of ArgValTrp (ARGVALTRPr)
   2 H2O + Arginyl-Valyl-Tryptophan <=> arginine + tryptophan + valine  (cytosol)

39. Metabolism (Formation/Degradation) of AsnAsnArg (ASNASNARGr)
   2 H2O + Asparaginyl-Asparaginyl-Arginine <=> arginine + 2 asparagine  (cytosol)

40. Metabolism (Formation/Degradation) of GluArgLeu (GLUARGLEUr)
   2 H2O + Glutaminyl-Arginyl-Leucine <=> arginine + glutamate + leucine  (cytosol)

41. Metabolism (Formation/Degradation) of HisArgCys (HISARGCYSr)
   2 H2O + Histidyl-Arginyl-Cysteine <=> arginine + cysteine + histidine  (cytosol)

42. Metabolism (Formation/Degradation) of HisArgSer (HISARGSERr)
   2 H2O + Histidyl-Arginyl-Serine <=> arginine + histidine + serine  (cytosol)

43. Metabolism (Formation/Degradation) of HisPheArg (HISPHEARGr)
   2 H2O + Histidyl-Phenylalanyl-Arginine <=> arginine + histidine + phenylalanine  (cytosol)

44. Metabolism (Formation/Degradation) of IleArgIle (ILEARGILEr)
   2 H2O + Isoleucyl-Arginyl-Isoleucine <=> arginine + 2 isoleucine  (cytosol)

45. Metabolism (Formation/Degradation) of IleGlyArg (ILEGLYARGr)
   2 H2O + Isolecyl-Glycyl-Arginine <=> arginine + glycine + isoleucine  (cytosol)

46. Metabolism (Formation/Degradation) of IleSerArg (ILESERARGr)
   2 H2O + Isolecyl-Seryl-Arginine <=> arginine + isoleucine + serine  (cytosol)

47. Metabolism (Formation/Degradation) of LeuProArg (LEUPROARGr)
   2 H2O + Leucyl-Prolyl-Arginine <=> arginine + leucine + proline  (cytosol)

48. Metabolism (Formation/Degradation) of LeuTrpArg (LEUTRPARGr)
   2 H2O + Leucyl-Tryptophanyl-Arginine <=> arginine + leucine + tryptophan  (cytosol)

49. Metabolism (Formation/Degradation) of LysArgLeu (LYSARGLEUr)
   H+ + 2 H2O + Lysyl-Arginyl-Leucine <=> arginine + leucine + lysine  (cytosol)

50. Metabolism (Formation/Degradation) of LysTrpArg (LYSTRPARGr)
   2 H2O + Lysyl-Tryptophanyl-Arginine <=> arginine + lysine + tryptophan  (cytosol)

51. Metabolism (Formation/Degradation) of MetArgLeu (METARGLEUr)
   2 H2O + Methionyl-Arginyl-Leucine <=> arginine + leucine + methionine  (cytosol)

52. Metabolism (Formation/Degradation) of MetGlyArg (METGLYARGr)
   2 H2O + Methionyl-Glycyl-Arginine <=> arginine + glycine + methionine  (cytosol)

53. Metabolism (Formation/Degradation) of MetPheArg (METPHEARGr)
   2 H2O + Methionyl-Phenylalanyl-Arginine <=> arginine + methionine + phenylalanine  (cytosol)

54. Metabolism (Formation/Degradation) of PheProArg (PHEPROARGr)
   2 H2O + Phenylalanyl-Prolyl-Arginine <=> arginine + phenylalanine + proline  (cytosol)

55. Metabolism (Formation/Degradation) of ProArgAsp (PROARGASPr)
   2 H2O + Prolyl-Arginyl-Aspartate <=> arginine + aspartate + proline  (cytosol)

56. Metabolism (Formation/Degradation) of ProArgCys (PROARGCYSr)
   2 H2O + Prolyl-Arginyl-Cysteine <=> arginine + cysteine + proline  (cytosol)

57. Metabolism (Formation/Degradation) of ProLeuArg (PROLEUARGr)
   2 H2O + Prolyl-Leucyl-Arginine <=> arginine + leucine + proline  (cytosol)

58. Metabolism (Formation/Degradation) of ProProArg (PROPROARGr)
   2 H2O + Prolyl-Prolyl-Arginine <=> arginine + 2 proline  (cytosol)

59. Metabolism (Formation/Degradation) of SerArgTrp (SERARGTRPr)
   2 H2O + Seryl-Arginyl-Tryptophan <=> arginine + serine + tryptophan  (cytosol)

60. Metabolism (Formation/Degradation) of SerCysArg (SERCYSARGr)
   2 H2O + Seryl-Cysteinyl-Arginine <=> arginine + cysteine + serine  (cytosol)

61. Metabolism (Formation/Degradation) of ThrArgtyr (THRARGTYRr)
   2 H2O + Threonyl-Arginyl-Tyrosine <=> arginine + threonine + tyrosine  (cytosol)

62. Metabolism (Formation/Degradation) of ThrIleArg (THRILEARGr)
   2 H2O + Threonyl-Isoleucyl-Arginine <=> arginine + isoleucine + threonine  (cytosol)

63. Metabolism (Formation/Degradation) of ThrMetArg (THRMETARGr)
   2 H2O + Threonyl-Methionyl-Arginine <=> arginine + methionine + threonine  (cytosol)

64. Metabolism (Formation/Degradation) of ThrPheArg (THRPHEARGr)
   2 H2O + Threonyl-Phenylalanyl-Arginine <=> arginine + phenylalanine + threonine  (cytosol)

65. Metabolism (Formation/Degradation) of ThrSerArg (THRSERARGr)
   2 H2O + Threonyl-Seryl-Arginine <=> arginine + serine + threonine  (cytosol)

66. Metabolism (Formation/Degradation) of ThrThrArg (THRTHRARGr)
   2 H2O + Threonyl-Threonyl-Arginine <=> arginine + 2 threonine  (cytosol)

67. Metabolism (Formation/Degradation) of TrpMetArg (TRPMETARGr)
   2 H2O + Tryptophanyl-Methionyl-Arginine <=> arginine + methionine + tryptophan  (cytosol)

68. Metabolism (Formation/Degradation) of TyrArgGlu (TYRARGGLUr)
   2 H2O + Tyrosyl-Arginyl-Glutamate <=> arginine + glutamate + tyrosine  (cytosol)

69. Metabolism (Formation/Degradation) of TyrArgSer (TYRARGSERr)
   2 H2O + Tyrosyl-Arginyl-Serine <=> arginine + serine + tyrosine  (cytosol)

70. Metabolism (Formation/Degradation) of TyrAspArg (TYRASPARGr)
   2 H2O + Tyrosyl-Aspartyl-Arginine <=> arginine + aspartate + tyrosine  (cytosol)

71. Metabolism (Formation/Degradation) of TyrLeuArg (TYRLEUARGr)
   2 H2O + Tyrosyl-Leucyl-Arginine <=> arginine + leucine + tyrosine  (cytosol)

72. Metabolism (Formation/Degradation) of ValArgGly (VALARGGLYr)
   2 H2O + Valyl-Arginyl-Glycine <=> arginine + glycine + valine  (cytosol)

73. Metabolism (Formation/Degradation) of ValPheArg (VALPHEARGr)
   2 H2O + Valyl-Phenylalanyl-Arginine <=> arginine + phenylalanine + valine  (cytosol)

74. Metabolism (Formation/Degradation) of ValSerArg (VALSERARGr)
   2 H2O + Valyl-Seryl-Arginine <=> arginine + serine + valine  (cytosol)

75. Metabolism (Formation/Degradation) of CysSerMet (CYSSERMETr)
   2 H2O + Cystyl-Seryl-Methionine <=> cysteine + methionine + serine  (cytosol)

76. Metabolism (Formation/Degradation) of AsnCysCys (ASNCYSCYSr)
   2 H2O + Asparaginyl-Cysteinyl-Cysteine <=> asparagine + 2 cysteine  (cytosol)

77. Metabolism (Formation/Degradation) of AsnMetPro (ASNMETPROr)
   2 H2O + Asparaginyl-Methionyl-Proline <=> asparagine + methionine + proline  (cytosol)

78. Metabolism (Formation/Degradation) of AsnPheAsp (ASNPHEASPr)
   2 H2O + Asparaginyl-Phenylalanyl-Aspartate <=> asparagine + aspartate + phenylalanine  (cytosol)

79. Metabolism (Formation/Degradation) of AsnPheCys (ASNPHECYSr)
   2 H2O + Asparaginyl-Phenylalanyl-Cysteine <=> asparagine + cysteine + phenylalanine  (cytosol)

80. Metabolism (Formation/Degradation) of AsntyrGly (ASNTYRGLYr)
   2 H2O + Asparaginyl-Tyrosyl-Glycine <=> asparagine + glycine + tyrosine  (cytosol)

81. Metabolism (Formation/Degradation) of AsntyrPhe (ASNTYRPHEr)
   2 H2O + Asparaginyl-Tyrosyl-Phenylalanine <=> asparagine + phenylalanine + tyrosine  (cytosol)

82. Metabolism (Formation/Degradation) of AsntyrThr (ASNTYRTHRr)
   2 H2O + Asparaginyl-Tyrosyl-Threonine <=> asparagine + threonine + tyrosine  (cytosol)

83. Metabolism (Formation/Degradation) of AspAsnGlu (ASPASNGLUr)
   2 H2O + Aspartyl-Asparaginyl-Glutamate <=> asparagine + aspartate + glutamate  (cytosol)

84. Metabolism (Formation/Degradation) of AspValAsn (ASPVALASNr)
   2 H2O + Aspartyl-Valyl-Asparagine <=> asparagine + aspartate + valine  (cytosol)

85. Metabolism (Formation/Degradation) of CysAsnMet (CYSASNMETr)
   2 H2O + Cystyl-Asparaginyl-Methionine <=> asparagine + cysteine + methionine  (cytosol)

86. Metabolism (Formation/Degradation) of CystyrAsn (CYSTYRASNr)
   2 H2O + Cystyl-Tyrosyl-Asparagine <=> asparagine + cysteine + tyrosine  (cytosol)

87. Metabolism (Formation/Degradation) of GlnAsnGln (GLNASNGLNr)
   2 H2O + Glutaminyl-Asparaginyl-Glutamine <=> asparagine + 2 glutamine  (cytosol)

88. Metabolism (Formation/Degradation) of GluAsnLeu (GLUASNLEUr)
   2 H2O + Glutaminyl-Asparaginyl-Leucine <=> asparagine + glutamate + leucine  (cytosol)

89. Metabolism (Formation/Degradation) of GlyHisAsn (GLYHISASNr)
   2 H2O + Glycyl-Histidyl-Asparagine <=> asparagine + glycine + histidine  (cytosol)

90. Metabolism (Formation/Degradation) of IleAsnHis (ILEASNHISr)
   2 H2O + Isoleucyl-Asparaginyl-Histidine <=> asparagine + histidine + isoleucine  (cytosol)

91. Metabolism (Formation/Degradation) of LeuAsnAsp (LEUASNASPr)
   2 H2O + Leucyl-Asparaginyl-Aspartate <=> asparagine + aspartate + leucine  (cytosol)

92. Metabolism (Formation/Degradation) of MetAsntyr (METASNTYRr)
   2 H2O + Methionyl-Asparaginyl-Tyrosine <=> asparagine + methionine + tyrosine  (cytosol)

93. Metabolism (Formation/Degradation) of PheAsnMet (PHEASNMETr)
   2 H2O + Phenylalanyl-Asparaginyl-Methionine <=> asparagine + methionine + phenylalanine  (cytosol)

94. Metabolism (Formation/Degradation) of PhePheAsn (PHEPHEASNr)
   2 H2O + Phenylalanyl-Phenylalaninyl-Asparagine <=> asparagine + 2 phenylalanine  (cytosol)

95. Metabolism (Formation/Degradation) of ProAsnCys (PROASNCYSr)
   2 H2O + Prolyl-Asparaginyl-Cysteine <=> asparagine + cysteine + proline  (cytosol)

96. Metabolism (Formation/Degradation) of ThrAsntyr (THRASNTYRr)
   2 H2O + Threonyl-Asparaginyl-Tyrosine <=> asparagine + threonine + tyrosine  (cytosol)

97. Metabolism (Formation/Degradation) of ValHisAsn (VALHISASNr)
   2 H2O + Valyl-Histidyl-Asparagine <=> asparagine + histidine + valine  (cytosol)

98. Metabolism (Formation/Degradation) of AspHisCys (ASPHISCYSr)
   2 H2O + Aspartyl-Histidyl-Cysteine <=> aspartate + cysteine + histidine  (cytosol)

99. Metabolism (Formation/Degradation) of AspGlu (ASPGLUr)
   H2O + Aspartyl-Glutamate <=> aspartate + glutamate  (cytosol)

100. Metabolism (Formation/Degradation) of AspGluPro (ASPGLUPROr)
   2 H2O + Aspartyl-Glutamyl-Proline <=> aspartate + glutamate + proline  (cytosol)

101. Metabolism (Formation/Degradation) of AspGluTrp (ASPGLUTRPr)
   2 H2O + Aspartyl-Glutamyl-Tryptophan <=> aspartate + glutamate + tryptophan  (cytosol)

102. Metabolism (Formation/Degradation) of AspHisPro (ASPHISPROr)
   2 H2O + Aspartyl-Histidyl-Proline <=> aspartate + histidine + proline  (cytosol)

103. Metabolism (Formation/Degradation) of AspLysGlu (ASPLYSGLUr)
   2 H2O + Aspartyl-Lysyl-Glutamate <=> aspartate + glutamate + lysine  (cytosol)

104. Metabolism (Formation/Degradation) of AspLysHis (ASPLYSHISr)
   2 H2O + Aspartyl-Lysyl-Histidine <=> aspartate + histidine + lysine  (cytosol)

105. Metabolism (Formation/Degradation) of AspMetAsp (ASPMETASPr)
   2 H2O + Aspartyl-Methionyl-Aspartate <=> 2 aspartate + methionine  (cytosol)

106. Metabolism (Formation/Degradation) of AspProLys (ASPPROLYSr)
   2 H2O + Aspartyl-Prolyl-Lysine <=> aspartate + lysine + proline  (cytosol)

107. Metabolism (Formation/Degradation) of CysAspPhe (CYSASPPHEr)
   2 H2O + Cystyl-Aspartyl-Phenylalanine <=> aspartate + cysteine + phenylalanine  (cytosol)

108. Metabolism (Formation/Degradation) of HisAsp (HISASPr)
   H2O + Histidyl-Aspartate <=> aspartate + histidine  (cytosol)

109. Metabolism (Formation/Degradation) of IleAsp (ILEASPr)
   H2O + Isolecyl-Aspartate <=> aspartate + isoleucine  (cytosol)

110. Metabolism (Formation/Degradation) of LeuAspLys (LEUASPLYSr)
   2 H2O + Leucyl-Aspartyl-Lysine <=> aspartate + leucine + lysine  (cytosol)

111. Metabolism (Formation/Degradation) of PheAsp (PHEASPr)
   H2O + Phenylalanyl-Aspartate <=> aspartate + phenylalanine  (cytosol)

112. Metabolism (Formation/Degradation) of PheLeuAsp (PHELEUASPr)
   2 H2O + Phenylalanyl-Leucyl-Aspartate <=> aspartate + leucine + phenylalanine  (cytosol)

113. Metabolism (Formation/Degradation) of TrpAspAsp (TRPASPASPr)
   2 H2O + Tryptophanyl-Aspartyl-Aspartate <=> 2 aspartate + tryptophan  (cytosol)

114. Metabolism (Formation/Degradation) of TrpValAsp (TRPVALASPr)
   2 H2O + Tryptophanyl-Valyl-Aspartate <=> aspartate + tryptophan + valine  (cytosol)

115. Metabolism (Formation/Degradation) of TrpGlyAsp (TRPGLYASPr)
   2 H2O + Tryptophanyl-Glycyl-Aspartate <=> aspartate + glycine + tryptophan  (cytosol)

116. Metabolism (Formation/Degradation) of GlyHisLys (GLYHISLYSr)
   2 H2O + Glycyl-Histidyl-Lysine <=> glycine + histidine + lysine  (cytosol)

117. Metabolism (Formation/Degradation) of GlyLysCys (GLYLYSCYSr)
   2 H2O + Glycyl-Lysyl-Cysteine <=> cysteine + glycine + lysine  (cytosol)

118. Metabolism (Formation/Degradation) of CysCys (CYSCYSr)
   H2O + Cystyl-Cysteine <=> 2 cysteine  (cytosol)

119. Metabolism (Formation/Degradation) of CysGlnMet (CYSGLNMETr)
   2 H2O + Cystyl-Glutaminyl-Methionine <=> cysteine + glutamine + methionine  (cytosol)

120. Metabolism (Formation/Degradation) of CysGluHis (CYSGLUHISr)
   2 H2O + Cystyl-Glutamyl-Histidine <=> cysteine + glutamate + histidine  (cytosol)

121. Metabolism (Formation/Degradation) of CysGluTrp (CYSGLUTRPr)
   2 H2O + Cystyl-Glutamyl-Tryptophan <=> cysteine + glutamate + tryptophan  (cytosol)

122. Metabolism (Formation/Degradation) of CysLeuThr (CYSLEUTHRr)
   2 H2O + Cystyl-Leucyl-Threonine <=> cysteine + leucine + threonine  (cytosol)

123. Metabolism (Formation/Degradation) of HisCysCys (HISCYSCYSr)
   2 H2O + Histidyl-Cystyl-Cysteine <=> 2 cysteine + histidine  (cytosol)

124. Metabolism (Formation/Degradation) of LysCysHis (LYSCYSHISr)
   2 H2O + Lysyl-Cysteinyl-Histidine <=> cysteine + histidine + lysine  (cytosol)

125. Metabolism (Formation/Degradation) of ProCys (PROCYSr)
   H2O + Prolyl-Cysteine <=> cysteine + proline  (cytosol)

126. Metabolism (Formation/Degradation) of TyrCysGly (TYRCYSGLYr)
   2 H2O + Tyrosyl-Cysteinyl-Glycine <=> cysteine + glycine + tyrosine  (cytosol)

127. Metabolism (Formation/Degradation) of TyrCysThr (TYRCYSTHRr)
   2 H2O + Tyrosyl-Cysteinyl-Threonine <=> cysteine + threonine + tyrosine  (cytosol)

128. Metabolism (Formation/Degradation) of GluThr (GLUTHRr)
   H2O + Glutamyl-Threonine <=> glutamate + threonine  (cytosol)

129. Metabolism (Formation/Degradation) of GlnProGlu (GLNPROGLUr)
   2 H2O + Glutaminyl-Prolyl-Glutamate <=> glutamate + glutamine + proline  (cytosol)

130. Metabolism (Formation/Degradation) of GlnTrpGlu (GLNTRPGLUr)
   2 H2O + Glutaminyl-Tryptophanyl-Glutamate <=> glutamate + glutamine + tryptophan  (cytosol)

131. Metabolism (Formation/Degradation) of GluGlu (GLUGLUr)
   H2O + Glutamyl-Glutamate <=> 2 glutamate  (cytosol)

132. Metabolism (Formation/Degradation) of GluIleLys (GLUILELYSr)
   2 H2O + Glutamyl-Isoleucyl-Lysine <=> glutamate + isoleucine + lysine  (cytosol)

133. Metabolism (Formation/Degradation) of GluLeu (GLULEUr)
   H2O + Glutamyl-Leucine <=> glutamate + leucine  (cytosol)

134. Metabolism (Formation/Degradation) of GluMet (GLUMETr)
   H2O + Glutamyl-Methionine <=> glutamate + methionine  (cytosol)

135. Metabolism (Formation/Degradation) of GluMetHis (GLUMETHISr)
   2 H2O + Glutamyl-Methioninyl-Histidine <=> glutamate + histidine + methionine  (cytosol)

136. Metabolism (Formation/Degradation) of GluThrLys (GLUTHRLYSr)
   2 H2O + Glutamyl-Threonyl-Lysine <=> glutamate + lysine + threonine  (cytosol)

137. Metabolism (Formation/Degradation) of HisGlu (HISGLUr)
   H2O + Histidyl-Glutamate <=> glutamate + histidine  (cytosol)

138. Metabolism (Formation/Degradation) of HisGluGln (HISGLUGLNr)
   2 H2O + Histidyl-Glutamyl-Glutamine <=> glutamate + glutamine + histidine  (cytosol)

139. Metabolism (Formation/Degradation) of HisLysGlu (HISLYSGLUr)
   2 H2O + Histidyl-Lysyl-Glutamate <=> glutamate + histidine + lysine  (cytosol)

140. Metabolism (Formation/Degradation) of IleGlnGlu (ILEGLNGLUr)
   2 H2O + Isolecyl-Glutaminyl-Glutamate <=> glutamate + glutamine + isoleucine  (cytosol)

141. Metabolism (Formation/Degradation) of LysGluGlu (LYSGLUGLUr)
   2 H2O + Lysyl-Glutamyl-Glutamate <=> 2 glutamate + lysine  (cytosol)

142. Metabolism (Formation/Degradation) of ProGluLys (PROGLULYSr)
   2 H2O + Prolyl-Glutamatsyl-Lysine <=> glutamate + lysine + proline  (cytosol)

143. Metabolism (Formation/Degradation) of SerGlyGlu (SERGLYGLUr)
   2 H2O + Seryl-Glycyl-Glutamate <=> glutamate + glycine + serine  (cytosol)

144. Metabolism (Formation/Degradation) of ThrGlnGlu (THRGLNGLUr)
   2 H2O + Threonyl-Glutaminyl-Glutamate <=> glutamate + glutamine + threonine  (cytosol)

145. Metabolism (Formation/Degradation) of TrpGluGly (TRPGLUGLYr)
   2 H2O + Tryptophanyl-Glutamyl-Glycine <=> glutamate + glycine + tryptophan  (cytosol)

146. Metabolism (Formation/Degradation) of TrpGluLeu (TRPGLULEUr)
   2 H2O + Tryptophanyl-Glutamyl-Leucine <=> glutamate + leucine + tryptophan  (cytosol)

147. Metabolism (Formation/Degradation) of TrpGluPro (TRPGLUPROr)
   2 H2O + Tryptophanyl-Glutamyl-Proline <=> glutamate + proline + tryptophan  (cytosol)

148. Metabolism (Formation/Degradation) of TrpGlutyr (TRPGLUTYRr)
   2 H2O + Tryptophanyl-Glutamyl-Tyrosine <=> glutamate + tryptophan + tyrosine  (cytosol)

149. Metabolism (Formation/Degradation) of TrpThrGlu (TRPTHRGLUr)
   2 H2O + Tryptophanyl-Threonyl-Glutamate <=> glutamate + threonine + tryptophan  (cytosol)

150. Metabolism (Formation/Degradation) of TyrGlu (TYRGLUr)
   H2O + Tyrosyl-Glutamate <=> glutamate + tyrosine  (cytosol)

151. Metabolism (Formation/Degradation) of GlntyrLeu (GLNTYRLEUr)
   2 H2O + Glutaminyl-Tyrosyl-Leucine <=> glutamine + leucine + tyrosine  (cytosol)

152. Metabolism (Formation/Degradation) of GlnHisHis (GLNHISHISr)
   2 H2O + Glutaminyl-Histidyl-Histidine <=> glutamine + 2 histidine  (cytosol)

153. Metabolism (Formation/Degradation) of GlnHisLys (GLNHISLYSr)
   2 H2O + Glutaminyl-Histidyl-Lysine <=> glutamine + histidine + lysine  (cytosol)

154. Metabolism (Formation/Degradation) of GlnLysLys (GLNLYSLYSr)
   2 H2O + Glutaminyl-Lysyl-Lysine <=> glutamine + 2 lysine  (cytosol)

155. Metabolism (Formation/Degradation) of GlnLysTrp (GLNLYSTRPr)
   2 H2O + Glutaminyl-Lysyl-Tryptophan <=> glutamine + lysine + tryptophan  (cytosol)

156. Metabolism (Formation/Degradation) of HisMetGln (HISMETGLNr)
   2 H2O + Histidyl-Methionyl-Glutamine <=> glutamine + histidine + methionine  (cytosol)

157. Metabolism (Formation/Degradation) of LysGlnPhe (LYSGLNPHEr)
   2 H2O + Lysyl-Glutaminyl-Phenylalanine <=> glutamine + lysine + phenylalanine  (cytosol)

158. Metabolism (Formation/Degradation) of MetGlntyr (METGLNTYRr)
   2 H2O + Methionyl-Glutaminyl-Tyrosine <=> glutamine + methionine + tyrosine  (cytosol)

159. Metabolism (Formation/Degradation) of PheGlnPhe (PHEGLNPHEr)
   2 H2O + Phenylalanyl-Glutaminyl-Phenylalanine <=> glutamine + 2 phenylalanine  (cytosol)

160. Metabolism (Formation/Degradation) of PhetyrGln (PHETYRGLNr)
   2 H2O + Phenylalanyl-Tyrosinyl-Glutamine <=> glutamine + phenylalanine + tyrosine  (cytosol)

161. Metabolism (Formation/Degradation) of ProGlnPro (PROGLNPROr)
   2 H2O + Prolyl-Glutaminyl-Proline <=> glutamine + 2 proline  (cytosol)

162. Metabolism (Formation/Degradation) of ProValGln (PROVALGLNr)
   2 H2O + Prolyl-Valyl-Glutamine <=> glutamine + proline + valine  (cytosol)

163. Metabolism (Formation/Degradation) of ThrGlntyr (THRGLNTYRr)
   2 H2O + Threonyl-Glutaminyl-Tyrosine <=> glutamine + threonine + tyrosine  (cytosol)

164. Metabolism (Formation/Degradation) of TrpGlnGln (TRPGLNGLNr)
   2 H2O + Tryptophanyl-Glutaminyl-Glutamine <=> 2 glutamine + tryptophan  (cytosol)

165. Metabolism (Formation/Degradation) of TrptyrGln (TRPTYRGLNr)
   2 H2O + Tryptophanyl-Tyrosyl-Glutamine <=> glutamine + tryptophan + tyrosine  (cytosol)

166. Metabolism (Formation/Degradation) of HisTrpHis (HISTRPHISr)
   2 H2O + Histidyl-Tryptophanyl-Histidine <=> 2 histidine + tryptophan  (cytosol)

167. Metabolism (Formation/Degradation) of GlyValHis (GLYVALHISr)
   2 H2O + Glycyl-Valyl-Histidine <=> glycine + histidine + valine  (cytosol)

168. Metabolism (Formation/Degradation) of GlyLysPhe (GLYLYSPHEr)
   2 H2O + Glycyl-Lysyl-Phenylalanine <=> glycine + lysine + phenylalanine  (cytosol)

169. Metabolism (Formation/Degradation) of GlytyrLys (GLYTYRLYSr)
   2 H2O + Glycyl-Tyrosyl-Lysine <=> glycine + lysine + tyrosine  (cytosol)

170. Metabolism (Formation/Degradation) of HisGlyLys (HISGLYLYSr)
   2 H2O + Histidyl-Lysyl-Lysine <=> glycine + histidine + lysine  (cytosol)

171. Metabolism (Formation/Degradation) of TrpGlyVal (TRPGLYVALr)
   2 H2O + Tryptophanyl-Glycyl-Valine <=> glycine + tryptophan + valine  (cytosol)

172. Metabolism (Formation/Degradation) of IleTrptyr (ILETRPTYRr)
   2 H2O + Isolecyl-Tryptophanyl-Tyrosine <=> isoleucine + tryptophan + tyrosine  (cytosol)

173. Metabolism (Formation/Degradation) of HisLysIle (HISLYSILEr)
   2 H2O + Histidyl-Lysyl-Isoleucine <=> histidine + isoleucine + lysine  (cytosol)

174. Metabolism (Formation/Degradation) of HisHisLys (HISHISLYSr)
   2 H2O + Histidyl-Histidyl-Lysine <=> 2 histidine + lysine  (cytosol)

175. Metabolism (Formation/Degradation) of HisLysThr (HISLYSTHRr)
   2 H2O + Histidyl-Lysyl-Threonine <=> histidine + lysine + threonine  (cytosol)

176. Metabolism (Formation/Degradation) of HisLysVal (HISLYSVALr)
   2 H2O + Histidyl-Lysyl-Valine <=> histidine + lysine + valine  (cytosol)

177. Metabolism (Formation/Degradation) of HisMet (HISMETr)
   H2O + Histidyl-Methionine <=> histidine + methionine  (cytosol)

178. Metabolism (Formation/Degradation) of HisProLys (HISPROLYSr)
   2 H2O + Histidyl-Prolyl-Lysine <=> histidine + lysine + proline  (cytosol)

179. Metabolism (Formation/Degradation) of MetHisLys (METHISLYSr)
   2 H2O + Methionyl-Histidyl-Lysine <=> histidine + lysine + methionine  (cytosol)

180. Metabolism (Formation/Degradation) of PheLeuHis (PHELEUHISr)
   2 H2O + Phenylalanyl-Leucyl-Histidine <=> histidine + leucine + phenylalanine  (cytosol)

181. Metabolism (Formation/Degradation) of ProHis (PROHISr)
   H2O + Prolyl-Histidine <=> histidine + proline  (cytosol)

182. Metabolism (Formation/Degradation) of ProHistyr (PROHISTYRr)
   2 H2O + Prolyl-Histidyl-Tyrosine <=> H+ + histidine + proline + tyrosine  (cytosol)

183. Metabolism (Formation/Degradation) of SerLysHis (SERLYSHISr)
   2 H2O + Seryl-Lysyl-Histidine <=> histidine + lysine + serine  (cytosol)

184. Metabolism (Formation/Degradation) of SerTrpHis (SERTRPHISr)
   2 H2O + Seryl-Tryptophanyl-Histidine <=> histidine + serine + tryptophan  (cytosol)

185. Metabolism (Formation/Degradation) of ThrHisHis (THRHISHISr)
   2 H2O + Threonyl-Histidinyl-Histidine <=> 2 histidine + threonine  (cytosol)

186. Metabolism (Formation/Degradation) of TrpHisMet (TRPHISMETr)
   2 H2O + Tryptophanyl-Histidyl-Methionine <=> histidine + methionine + tryptophan  (cytosol)

187. Metabolism (Formation/Degradation) of MetMetIle (METMETILEr)
   2 H2O + Methionyl-Methionyl-Isoleucine <=> isoleucine + 2 methionine  (cytosol)

188. Metabolism (Formation/Degradation) of IleProLys (ILEPROLYSr)
   2 H2O + Isolecyl-Prolyl-Lysine <=> isoleucine + lysine + proline  (cytosol)

189. Metabolism (Formation/Degradation) of LysPheIle (LYSPHEILEr)
   2 H2O + Lysyl-Phenylalanyl-Isoleucine <=> isoleucine + lysine + phenylalanine  (cytosol)

190. Metabolism (Formation/Degradation) of LystyrIle (LYSTYRILEr)
   2 H2O + Lysyl-Tyrosyl-Isoleucine <=> isoleucine + lysine + tyrosine  (cytosol)

191. Metabolism (Formation/Degradation) of TrpIleLys (TRPILELYSr)
   2 H2O + Tryptophanyl-Isoleucyl-Lysine <=> isoleucine + lysine + tryptophan  (cytosol)

192. Metabolism (Formation/Degradation) of TrpIleTrp (TRPILETRPr)
   2 H2O + Tryptophanyl-Isoleucyl-Tryptophan <=> isoleucine + 2 tryptophan  (cytosol)

193. Metabolism (Formation/Degradation) of TrpThrIle (TRPTHRILEr)
   2 H2O + Tryptophanyl-Threonyl-Isoleucine <=> isoleucine + threonine + tryptophan  (cytosol)

194. Metabolism (Formation/Degradation) of PhePheThr (PHEPHETHRr)
   2 H2O + Phenylalanyl-Phenylalaninyl-Threonine <=> 2 phenylalanine + threonine  (cytosol)

195. Metabolism (Formation/Degradation) of LysValPhe (LYSVALPHEr)
   2 H2O + Lysyl-Valyl-Phenylalanine <=> lysine + phenylalanine + valine  (cytosol)

196. Metabolism (Formation/Degradation) of LysLysLys (LYSLYSLYSr)
   2 H2O + Lysyl-Lysyl-Lysine <=> 3 lysine  (cytosol)

197. Metabolism (Formation/Degradation) of LysValTrp (LYSVALTRPr)
   2 H2O + Lysyl-Valyl-Tryptophan <=> lysine + tryptophan + valine  (cytosol)

198. Metabolism (Formation/Degradation) of PheLysPro (PHELYSPROr)
   2 H2O + Phenylalanyl-Lysyl-Proline <=> lysine + phenylalanine + proline  (cytosol)

199. Metabolism (Formation/Degradation) of PheThrLys (PHETHRLYSr)
   2 H2O + Phenylalanyl-Threonyl-Lysine <=> lysine + phenylalanine + threonine  (cytosol)

200. Metabolism (Formation/Degradation) of PhetyrLys (PHETYRLYSr)
   2 H2O + Phenylalanyl-Tyrosinyl-Lysine <=> lysine + phenylalanine + tyrosine  (cytosol)

201. Metabolism (Formation/Degradation) of ProLysPro (PROLYSPROr)
   2 H2O + Prolyl-Lysyl-Proline <=> lysine + 2 proline  (cytosol)

202. Metabolism (Formation/Degradation) of ProTrpLys (PROTRPLYSr)
   2 H2O + Prolyl-Tryptophanyl-Lysine <=> lysine + proline + tryptophan  (cytosol)

203. Metabolism (Formation/Degradation) of SerPheLys (SERPHELYSr)
   2 H2O + Seryl-Phenylalanyl-Lysine <=> lysine + phenylalanine + serine  (cytosol)

204. Metabolism (Formation/Degradation) of TrpLys (TRPLYSr)
   H2O + Tryptophanyl-Lysine <=> lysine + tryptophan  (cytosol)

205. Metabolism (Formation/Degradation) of ValLystyr (VALLYSTYRr)
   2 H2O + Valyl-Lysyl-Tyrosine <=> lysine + tyrosine + valine  (cytosol)

206. Metabolism (Formation/Degradation) of Leutyrtyr (LEUTYRTYRr)
   2 H2O + Leucyl-Tyrosyl-Tyrosine <=> leucine + 2 tyrosine  (cytosol)

207. Metabolism (Formation/Degradation) of LeuLeuTrp (LEULEUTRPr)
   2 H2O + Leucyl-Leucyl-Tryptophan <=> 2 leucine + tryptophan  (cytosol)

208. Metabolism (Formation/Degradation) of LeuPro (LEUPROr)
   H2O + Leucyl-Proline <=> leucine + proline  (cytosol)

209. Metabolism (Formation/Degradation) of LeuSerTrp (LEUSERTRPr)
   2 H2O + Leucyl-Seryl-Tryptophan <=> leucine + serine + tryptophan  (cytosol)

210. Metabolism (Formation/Degradation) of LeuTrp (LEUTRPr)
   H2O + Leucyl-Tryptophan <=> leucine + tryptophan  (cytosol)

211. Metabolism (Formation/Degradation) of LeuVal (LEUVALr)
   H2O + Leucyl-Valine <=> leucine + valine  (cytosol)

212. Metabolism (Formation/Degradation) of PheLeu (PHELEUr)
   H2O + Phenylalanyl-Leucine <=> leucine + phenylalanine  (cytosol)

213. Metabolism (Formation/Degradation) of PheTrpLeu (PHETRPLEUr)
   2 H2O + Phenylalanyl-Tryptophanyl-Leucine <=> leucine + phenylalanine + tryptophan  (cytosol)

214. Metabolism (Formation/Degradation) of TrpLeuVal (TRPLEUVALr)
   2 H2O + Tryptophanyl-Leucyl-Valine <=> leucine + tryptophan + valine  (cytosol)

215. Metabolism (Formation/Degradation) of TrpProLeu (TRPPROLEUr)
   2 H2O + Tryptophanyl-Prolyl-Leucine <=> leucine + proline + tryptophan  (cytosol)

216. Metabolism (Formation/Degradation) of ValLeuPhe (VALLEUPHEr)
   2 H2O + Valyl-Leucyl-Phenylalanine <=> leucine + phenylalanine + valine  (cytosol)

217. Metabolism (Formation/Degradation) of MetTrpPhe (METTRPPHEr)
   2 H2O + Methionyl-Tryptophanyl-Phenylalanine <=> methionine + phenylalanine + tryptophan  (cytosol)

218. Metabolism (Formation/Degradation) of ThrtyrMet (THRTYRMETr)
   2 H2O + Threonyl-Tyrosyl-Methionine <=> methionine + threonine + tyrosine  (cytosol)

219. Metabolism (Formation/Degradation) of TrpMetVal (TRPMETVALr)
   2 H2O + Tryptophanyl-Methionyl-Valine <=> methionine + tryptophan + valine  (cytosol)

220. Metabolism (Formation/Degradation) of TyrValMet (TYRVALMETr)
   2 H2O + Tyrosyl-Valyl-Methionine <=> methionine + tyrosine + valine  (cytosol)

221. Metabolism (Formation/Degradation) of Phetyr (PHETYRr)
   H2O + Phenylalanyl-Tyrosine <=> phenylalanine + tyrosine  (cytosol)

222. Metabolism (Formation/Degradation) of PhePhe (PHEPHEr)
   H2O + Phenylalanyl-Phenylalanine <=> 2 phenylalanine  (cytosol)

223. Metabolism (Formation/Degradation) of PheSerTrp (PHESERTRPr)
   2 H2O + Phenylalanyl-Seryl-Tryptophan <=> phenylalanine + serine + tryptophan  (cytosol)

224. Metabolism (Formation/Degradation) of ProPhe (PROPHEr)
   H2O + Prolyl-Phenylalanine <=> phenylalanine + proline  (cytosol)

225. Metabolism (Formation/Degradation) of TrpPhe (TRPPHEr)
   H2O + Tryptophanyl-Phenylalanine <=> phenylalanine + tryptophan  (cytosol)

226. Metabolism (Formation/Degradation) of TyrPhetyr (TYRPHETYRr)
   2 H2O + Tyrosyl-Phenylalanyl-Tyrosine <=> phenylalanine + 2 tyrosine  (cytosol)

227. Metabolism (Formation/Degradation) of TyrTrpPhe (TYRTRPPHEr)
   2 H2O + Tyrosyl-Tryptophanyl-Phenylalanine <=> phenylalanine + tryptophan + tyrosine  (cytosol)

228. Metabolism (Formation/Degradation) of ValTrpPhe (VALTRPPHEr)
   2 H2O + Valyl-Tryptophanyl-Phenylalanine <=> phenylalanine + tryptophan + valine  (cytosol)

229. Metabolism (Formation/Degradation) of ProTrpThr (PROTRPTHRr)
   2 H2O + Prolyl-Tryptophanyl-Threonine <=> proline + threonine + tryptophan  (cytosol)

230. Metabolism (Formation/Degradation) of ProProPro (PROPROPROr)
   2 H2O + Prolyl-Prolyl-Proline <=> 3 proline  (cytosol)

231. Metabolism (Formation/Degradation) of TrpProVal (TRPPROVALr)
   2 H2O + Tryptophanyl-Prolyl-Valine <=> proline + tryptophan + valine  (cytosol)

232. Metabolism (Formation/Degradation) of ValProTrp (VALPROTRPr)
   2 H2O + Valyl-Prolyl-Tryptophan <=> proline + tryptophan + valine  (cytosol)

233. Metabolism (Formation/Degradation) of TrpGlyLeu (TRPGLYLEUr)
   tryptophan + Glycylleucine <=> H2O + Tryptophanyl-Glycyl-Leucine  (cytosol)

234. Metabolism (Formation/Degradation) of TrpGlyPhe (TRPGLYPHEr)
   tryptophan + Glycyl-Phenylalanine <=> H2O + Tryptophanyl-Glycyl-Phenylalanine  (cytosol)

235. Metabolism (Formation/Degradation) of TrpProGly (TRPPROGLYr)
   tryptophan + L-Prolinylglycine <=> H+ + H2O + Tryptophanyl-Prolyl-Glycine  (cytosol)

236. Metabolism (Formation/Degradation) of TrpSertyr (TRPSERTYRr)
   2 H2O + Tryptophanyl-Seryl-Tyrosine <=> serine + tryptophan + tyrosine  (cytosol)

237. Metabolism (Formation/Degradation) of TrpThrtyr (TRPTHRTYRr)
   2 H2O + Tryptophanyl-Threonyl-Tyrosine <=> threonine + tryptophan + tyrosine  (cytosol)

238. Metabolism (Formation/Degradation) of TyrThr (TYRTHRr)
   H2O + Tyrosyl-Threonine <=> threonine + tyrosine  (cytosol)

239. Metabolism (Formation/Degradation) of Trptyrtyr (TRPTYRTYRr)
   2 H2O + Tryptophanyl-Tyrosyl-Tyrosine <=> tryptophan + 2 tyrosine  (cytosol)

240. Metabolism (Formation/Degradation) of ValTrpVal (VALTRPVALr)
   2 H2O + Valyl-Tryptophanyl-Valine <=> tryptophan + 2 valine  (cytosol)

241. Metabolism (Formation/Degradation) of ValVal (VALVALr)
   H2O + Valyl-Valine <=> 2 valine  (cytosol)

242. Metabolism (Formation/Degradation) of Tyrtyr (TYRTYRr)
   H2O + Tyrosyl-Tyrosine <=> 2 tyrosine  (cytosol)